Lipid metabolism > galactolipid and sulfolipid biosynthesis > UDP-sulfoquinovose:DAG sulfoquinovosyltransferase
Sequoiadendron giganteum, MapMan bin assignment (PLAZA 5.0)

Identifier: 5.3.7
Parent bin: Lipid metabolism > galactolipid and sulfolipid biosynthesis

Genes assigned to this bin (1):
- SEGI_03332
